Carbohydrate-active enzymes of one genome, by CAZy family (locus or protein name [GenBank protein]).
Glycoside Hydrolases (GH) in 43 proteins; GlycosylTransferases (GT) in 41 proteins; Polysaccharide Lyases (PL) in 2 proteins; Carbohydrate Esterases (CE) in 5 proteins; Carbohydrate-Binding Modules (CBM) in 11 proteins

GH3 (2): CJO98_11785 [AXW81095.1]; CJO98_12935 [AXW81302.1]
GH5 (2): endoglucanase, partial (fragment) [ART33494.1]; CJO98_17455 [AXW82333.1]
GH6+CBM2 (1): CJO98_23800 [AXW83413.1]
GH13 (2): CJO98_17755 (TreY) [AXW82386.1]; CJO98_17780 (TreS) [AXW82391.1]
GH15 (1): CJO98_09620 [AXW80720.1]
GH23 (5): CJO98_03225 [AXW79580.1]; CJO98_09170 [AXW80640.1]; CJO98_12255 [AXW81183.1]; CJO98_16365 [AXW82213.1]; CJO98_13225 [AXW81354.1]
GH23+CBM50 (1): CJO98_07520 [AXW80346.1]
GH24 (1): CJO98_01240 [AXW79236.1]
GH28 (4): CJO98_20295 [AXW82828.1]; CJO98_20530 [AXW82872.1]; CJO98_20535 [AXW83610.1]; CJO98_01450 [AXW79266.1]
GH31 (1): CJO98_11700 [AXW81083.1]
GH32 (1): CJO98_21655 [AXW83064.1]
GH37 (1): CJO98_17955 [AXW82420.1]
GH73 (1): CJO98_18265 (FlgJ) [AXW82474.1]
GH77 (1): CJO98_17760 (MalQ) [AXW82387.1]
GH88 (1): CJO98_20835 [AXW82922.1]
GH102 (1): CJO98_02890 [AXW79522.1]
GH103 (2): CJO98_12480 (MltB) [AXW81222.1]; CJO98_22445 [AXW83196.1]
GH135 (1): CJO98_16930 [AXW82240.1]
GH166+CE21 (1): CJO98_01530 [AXW79280.1]
GH186 (3): CJO98_01950 [AXW79353.1]; CJO98_17905 [AXW82413.1]; CJO98_02730 (MdoG) [AXW79491.1]
GH191 (1): CJO98_05780 [AXW80030.1]
GHnc (3): CJO98_02785 [AXW79502.1]; CJO98_20335 [AXW83608.1]; CJO98_08925 [AXW80600.1]
GHnc+GH13 (1): CJO98_17785 [AXW82392.1]
GT2 (11): CJO98_14655 [AXW81609.1]; CJO98_13580 [AXW81414.1]; CJO98_05975 [AXW80067.1]; CJO98_02725 [AXW79490.1]; CJO98_13385 [AXW81378.1]; CJO98_13375 [AXW81377.1]; CJO98_18360 [AXW82492.1]; CJO98_10300 [AXW80838.1]; CJO98_05985 [AXW80069.1]; CJO98_05980 [AXW80068.1]; CJO98_18040 (PgaC) [AXW82436.1]
GT4 (5): CJO98_21165 [AXW82977.1]; CJO98_19085 [AXW82612.1]; CJO98_06590 [AXW80174.1]; CJO98_20970 (fragment) [AXW82945.1]; CJO98_21185 [AXW82981.1]
GT5 (1): CJO98_17790 [AXW83564.1]
GT9 (3): CJO98_13355 (WaaC) [AXW81373.1]; CJO98_19080 (WaaC) [AXW82611.1]; CJO98_13970 (WaaF) [AXW81478.1]
GT19 (1): CJO98_09815 [AXW80751.1]
GT20 (2): CJO98_21870 (OtsA) [AXW83100.1]; CJO98_19580 [AXW82700.1]
GT28 (1): CJO98_03075 (MurG) [AXW79553.1]
GT30 (1): CJO98_13350 [AXW81372.1]
GT32 (1): CJO98_18365 [AXW82493.1]
GT41 (1): CJO98_18000 [AXW82429.1]
GT51 (2): CJO98_02385 [AXW79426.1]; CJO98_03425 (MtgA) [AXW79616.1]
GT83 (2): CJO98_22265 [AXW83166.1]; CJO98_10285 [AXW80835.1]
GT104 (1): CJO98_11775 [AXW81094.1]
GT119 (2): CJO98_03070 (FtsW) [AXW79552.1]; CJO98_16490 [AXW81934.1]
GT121 (2): CJO98_05970 [AXW80066.1]; CJO98_14000 [AXW81484.1]
GT122 (1): CJO98_13380 [AXW82166.1]
GTnc (4): CJO98_03785 [AXW82041.1]; CJO98_20975 [AXW82946.1]; CJO98_09190 [AXW80642.1]; CJO98_20980 [AXW82947.1]
PL3 (1): CJO98_03430 [AXW79617.1]
PLnc (1): CJO98_21170 [AXW82978.1]
CE4 (1): CJO98_06440 [AXW80147.1]
CE4+GH153 (1): CJO98_18035 (PgaB) [AXW82435.1]
CE8 (1): CJO98_17435 [AXW82329.1]
CE11 (1): CJO98_03110 [AXW79560.1]
CBM32 (1): CJO98_17965 [AXW82422.1]
CBM48+GH13 (3): CJO98_17765 (TreZ) [AXW82388.1]; CJO98_17775 [AXW82390.1]; CJO98_17770 (GlgX) [AXW82389.1]
CBM50 (4): CJO98_06280 [AXW80120.1]; CJO98_10935 [AXW80952.1]; CJO98_16460 [AXW81928.1]; CJO98_11740 [AXW81090.1]
CBM63 (1): CJO98_12700 [AXW81257.1]

The entry described above is Ralstonia solanacearum SL2064.